Organism: Vigna radiata

Inferred computationally, by protein orthology, from the curated rice pathway; names of forms and residue numbers follow that pathway's proteins.

Steps (the source gives no order; links and order are inferred where one step's product is used by another):

Step 1. SnRK2 + ATP => phospho-SnRK2 + ADP
Reaction: ATP + Homologues of SnRK2-like => ADP + Homologues of phospho-SnRK2 like
Compartment: cytosol
Catalysed by: Homologues of SnRK2-like, protein kinase activity
Where:
  Homologues of SnRK2-like = any of LOC106777789, LOC106768444, Vradi11g05030, LOC106766756
  Homologues of phospho-SnRK2 like = any of phospho-Vradi11g11410 (LOC106777789), phospho-Vradi07g10220 (LOC106768444), phospho-Vradi11g05030, phospho-Vradi07g03290 (LOC106766756)
  phospho-Vradi11g11410 (LOC106777789): with phosphorylated residue
  phospho-Vradi07g10220 (LOC106768444): with phosphorylated residue
  phospho-Vradi11g05030: with phosphorylated residue
  phospho-Vradi07g03290 (LOC106766756): with phosphorylated residue
Followed by: step 2

Step 2. KAT1-like + ATP -> phospho-KAT1-like + ADP
Reaction: Homologues of KAT1 like [plasma membrane] + ATP [cytosol] => ADP [cytosol] + Homologues of phospho KAT1 like [plasma membrane]
Catalysed by: Homologues of phospho-SnRK2 like [cytosol], protein kinase activity
Where:
  Homologues of KAT1 like = any of LOC106775884, LOC106752947, LOC106775235
  Homologues of phospho KAT1 like = any of phospho-Vradi10g09400 (LOC106775884), phospho-Vradi0129s00050 (LOC106752947), phospho-Vradi10g09130 (LOC106775235)
  phospho-Vradi10g09400 (LOC106775884): with phosphorylated residue
  phospho-Vradi0129s00050 (LOC106752947): with phosphorylated residue
  phospho-Vradi10g09130 (LOC106775235): with phosphorylated residue

Step 3. PP2C and SAPK8 form an PP2C:SAPK8 complex
Reaction: PP2C + Homologues of SnRK2-like => PP2C:SnRK2 heterodimer
Compartment: cytosol
Where:
  PP2C = any of Homologues of PP2C-30, Homologues of PP2C-like
  Homologues of PP2C-30 = any of LOC106762938, LOC106757826
  Homologues of PP2C-like = any of LOC106764614, LOC106761875, LOC106768242, LOC106762131
  PP2C:SnRK2 heterodimer = complex of PP2C, Homologues of SnRK2-like

Step 4. CPK6-like + 6 Ca++ -> activated CPK6-like
Reaction: 4 Ca2+ + LOC106763852 => Activated CPK6 like
Compartment: cytosol
Negative regulators: PP2C
Where:
  Activated CPK6 like = complex of 4 Ca2+, LOC106763852

Participating genes (14): LOC106752947, LOC106757826, LOC106761875, LOC106762131, LOC106762938, LOC106763852, LOC106764614, LOC106766756, LOC106768242, LOC106768444, LOC106775235, LOC106775884, LOC106777789, Vradi11g05030

These steps make up the pathway: Abscisic acid (ABA) mediated signaling
Plant Reactome R-VRA-3899351; GO: abscisic acid-activated signaling pathway (GO:0009738)

Parent pathway: ABA biosynthesis and mediated signaling; Response to Drought; HSFA7/ HSFA6B-regulatory network-induced by drought and ABA.; Response to salinity